Murein Recycling in Saccharomonospora viridis DSM 43017
Subsystem of EMBL GEMs Saccharomonospora viridis DSM 43017, a genome-scale metabolic model of Saccharomonospora viridis DSM 43017. It holds 23 reactions and 12 genes.
The model file names no subsystems; reactions are grouped by the subsystem or pathway that their identifiers have in BiGG, VMH, KEGG or MetaCyc, so a group may be only a fragment of its pathway.

1. D-alanine-D-alanine dipeptidase, EC 3.4.13.22
   D-Alanyl-D-alanine + H2O => 2 D-Alanine  (cytosol)
   Genes: WP_012796035.1

2. Murein D,D-endopeptidase (murein5px4p) (periplasm)
   H2O + Two disacharide linked murein units, pentapeptide crosslinked tetrapeptide (A2pm->D-ala) (middle of chain) => Two linked disacharide pentapeptide and tetrapeptide murein units (uncrosslinked, middle of chain)  (periplasm)
   Genes: WP_015787839.1

3. Murein D,D-endopeptidase (murein4px4px4p) (periplasm)
   H2O + Three disacharide linked murein units (tetrapeptide crosslinked tetrapeptide (A2pm->D-ala) & tetrapeptide corsslinked tetrapeptide (A2pm->D-ala)) (middle of chain) => Three disacharide linked murein units (tetrapeptide crosslinked tetrapeptide (A2pm->D-ala), one uncrosslinked tetrapaptide) (middle of chain)  (periplasm)
   Genes: WP_015787839.1

4. Murein lytic transglycosylase (murein4px4p4p) (periplasm)
   Three disacharide linked murein units (tetrapeptide crosslinked tetrapeptide (A2pm->D-ala), one uncrosslinked tetrapaptide) (middle of chain) => N-Acetyl-D-glucosamine(anhydrous)N-Acetylmuramyl-tetrapeptide + Two disacharide linked murein units, tetrapeptide corsslinked tetrapeptide (A2pm->D-ala) (middle of chain)  (periplasm)

5. GlcNAc-anhMurNAc tetrapeptide transport in via proton symport (periplasm)
   N-Acetyl-D-glucosamine(anhydrous)N-Acetylmuramyl-tetrapeptide [periplasm] + H+ [periplasm] => N-Acetyl-D-glucosamine(anhydrous)N-Acetylmuramyl-tetrapeptide [cytosol] + H+ [cytosol]

6. N-Acetyl-D-glucosamine(anhydrous)N-Acetylmuramyl-tetrapeptide amidase
   N-Acetyl-D-glucosamine(anhydrous)N-Acetylmuramyl-tetrapeptide + H2O => L-alanine-D-glutamate-meso-2,6-diaminoheptanedioate-D-alanine + N-Acetyl-D-glucosamine(anhydrous)N-Acetylmuramic acid  (cytosol)
   Genes: WP_015787294.1

7. Tetrapeptide L,D-carboxypeptidase
   L-alanine-D-glutamate-meso-2,6-diaminoheptanedioate-D-alanine + H2O => L-alanine-D-glutamate-meso-2,6-diaminoheptanedioate + D-Alanine  (cytosol)
   Genes: WP_015786315.1

8. UDP-N-acetylmuramate:L-alanyl-gamma-D-glutamyl-meso-diaminopimelate ligase
   L-alanine-D-glutamate-meso-2,6-diaminoheptanedioate + ATP + UDP-N-acetylmuramate => ADP + H+ + Phosphate + UDP-N-acetylmuramoyl-L-alanyl-D-gamma-glutamyl-meso-2,6-diaminopimelate  (cytosol)

9. N-Acetyl-D-glucosamine(anhydrous)N-Acetylmuramyl beta -1,4-N-acetylglucosaminidase
   N-Acetyl-D-glucosamine(anhydrous)N-Acetylmuramic acid + H2O => N-Acetyl-D-glucosamine + 1,6-anhydrous-N-Acetylmuramate  (cytosol)
   Genes: WP_012795692.1 or WP_015787860.1

10. N-acetylglucosamine kinase, EC 2.7.1.59
   N-Acetyl-D-glucosamine + ATP => N-Acetyl-D-glucosamine 6-phosphate + ADP + H+  (cytosol)

11. 1,6-anhydrous-N-Acetylmuramate kinase
   1,6-anhydrous-N-Acetylmuramate + ATP + H2O => N-acetylmuramate 6-phosphate + ADP + H+  (cytosol)
   Genes: WP_012796446.1

12. N-Acetyl-D-glucosamine(anhydrous)N-Acetylmuramyl-tetrapeptide L,D-carboxypeptidase
   N-Acetyl-D-glucosamine(anhydrous)N-Acetylmuramyl-tetrapeptide + H2O => D-Alanine + N-Acetyl-D-glucosamine(anhydrous)N-Acetylmuramyl-tripeptide  (cytosol)
   Genes: WP_015786315.1

13. N-Acetyl-D-glucosamine(anhydrous)N-Acetylmuramyl-tripeptide amidase
   N-Acetyl-D-glucosamine(anhydrous)N-Acetylmuramyl-tripeptide + H2O => L-alanine-D-glutamate-meso-2,6-diaminoheptanedioate + N-Acetyl-D-glucosamine(anhydrous)N-Acetylmuramic acid  (cytosol)
   Genes: WP_015787294.1

14. N-Acetyl-D-glucosamine(anhydrous)N-Acetylmuramyl-tripeptide beta -1,4-N-acetylglucosaminidase
   N-Acetyl-D-glucosamine(anhydrous)N-Acetylmuramyl-tripeptide + H2O => N-Acetyl-D-glucosamine + 1,6-anhydrous-N-Acetylmuramyl-tripeptide  (cytosol)
   Genes: WP_012795692.1 or WP_015787860.1

15. Anhydrous-N-Acetylmuramyl-tripeptide amidase
   1,6-anhydrous-N-Acetylmuramyl-tripeptide + H2O => L-alanine-D-glutamate-meso-2,6-diaminoheptanedioate + 1,6-anhydrous-N-Acetylmuramate  (cytosol)
   Genes: WP_015787294.1

16. N-Acetyl-D-glucosamine(anhydrous)N-Acetylmuramyl-tetrapeptide beta -1,4-N-acetylglucosaminidase
   N-Acetyl-D-glucosamine(anhydrous)N-Acetylmuramyl-tetrapeptide + H2O => N-Acetyl-D-glucosamine + 1,6-anhydrous-N-Acetylmuramyl-tetrapeptide  (cytosol)
   Genes: WP_012795692.1 or WP_015787860.1

17. Anhydrous-N-Acetylmuramyl-tetrapeptide amidase
   1,6-anhydrous-N-Acetylmuramyl-tetrapeptide + H2O => L-alanine-D-glutamate-meso-2,6-diaminoheptanedioate-D-alanine + 1,6-anhydrous-N-Acetylmuramate  (cytosol)
   Genes: WP_015787294.1

18. Anhydrous-N-Acetylmuramyl-tetrapeptide L,D-carboxypeptidase
   1,6-anhydrous-N-Acetylmuramyl-tetrapeptide + H2O => D-Alanine + 1,6-anhydrous-N-Acetylmuramyl-tripeptide  (cytosol)
   Genes: WP_015786315.1

19. Murein D,D-endopeptidase (murein4px4p) (periplasm)
   H2O + Two disacharide linked murein units, tetrapeptide corsslinked tetrapeptide (A2pm->D-ala) (middle of chain) => Two linked disacharide tetrapeptide murein units (uncrosslinked, middle of chain)  (periplasm)
   Genes: WP_015787839.1

20. Murein lytic transglycosylase (murein4p4p) (periplasm)
   Two linked disacharide tetrapeptide murein units (uncrosslinked, middle of chain) => 2 N-Acetyl-D-glucosamine(anhydrous)N-Acetylmuramyl-tetrapeptide  (periplasm)

21. Murein L,D-endopeptidase (murein5px3p) (periplasm)
   H2O + Two disacharide linked murein units, pentapeptide corsslinked tripeptide (A2pm->A2pm) (middle of chain) => Two linked disacharide pentapeptide and tripeptide murein units (uncrosslinked, middle of chain)  (periplasm)
   Genes: WP_012796187.1 or WP_012796188.1 or WP_015785534.1 or WP_037308863.1 or WP_037310437.1

22. Murein lytic transglycosylase (murein4p3p) (periplasm)
   Two linked disacharide tetrapeptide and tripeptide murein units (uncrosslinked, middle of chain) => N-Acetyl-D-glucosamine(anhydrous)N-Acetylmuramyl-tripeptide + N-Acetyl-D-glucosamine(anhydrous)N-Acetylmuramyl-tetrapeptide  (periplasm)

23. GlcNAc-anhMurNAc tripeptide transport in via proton symport (periplasm)
   N-Acetyl-D-glucosamine(anhydrous)N-Acetylmuramyl-tripeptide [periplasm] + H+ [periplasm] => N-Acetyl-D-glucosamine(anhydrous)N-Acetylmuramyl-tripeptide [cytosol] + H+ [cytosol]